# Protein export - Dolichospermum sp. UHCC 0315A
KEGG pathway dou03060
Organism: Dolichospermum sp. UHCC 0315A (Prokaryotes > Bacteria > Cyanobacteriota > Dolichospermum)
Genes are placed on KEGG's reference pathway by orthology. The organism may not use every step.
Class: Genetic Information Processing > Folding, sorting and degradation

[Genes]
- secY (BMF77_02226): Protein translocase subunit SecY [K03076]
- secE (BMF77_00127): Protein translocase subunit SecE [K03073]
- BMF77_02171: hypothetical protein [K03075]
- BMF77_04150: hypothetical protein [K03072]
- BMF77_04151: hypothetical protein [K03074]
- yidC (BMF77_03334): Membrane protein insertase YidC [K03217]
- secA (BMF77_02391): Protein translocase subunit SecA [K03070; EC 7.4.2.8]
- ffh (BMF77_00860): Signal recognition particle protein [K03106; EC 3.6.5.4]
- BMF77_04322: Bacteria_small_SRP [K01983]
- ftsY (BMF77_04074): Signal recognition particle receptor FtsY [K03110]
- arsA_1 (BMF77_03685): Arsenical pump-driving ATPase [K01551; EC 7.3.2.7, 7.3.-.-]
- arsA_2 (BMF77_04470): Arsenical pump-driving ATPase [K01551; EC 7.3.2.7, 7.3.-.-]
- tatAd (BMF77_00106): Sec-independent protein translocase protein TatAd [K03116]
- tatC (BMF77_00267): Sec-independent protein translocase protein TatC [K03118]
- sipT_1 (BMF77_00318): Signal peptidase I T [K03100; EC 3.4.21.89]
- sipT_2 (BMF77_02751): Signal peptidase I T [K03100; EC 3.4.21.89]
- lspA (BMF77_02675): Lipoprotein signal peptidase [K03101; EC 3.4.23.36]
